# Exopolysaccharide biosynthesis - Xanthomonas perforans
KEGG pathway xpe00543
Organism: Xanthomonas perforans (Prokaryotes > Bacteria > other Gammaproteobacteria > Xanthomonas)
Projected from a reference pathway through KEGG orthologs, so not all of it need apply to this organism.
Class: Metabolism > Glycan biosynthesis and metabolism

## Genes
  BJD13_03580: glycosyl transferase family 1 [K13657; EC 2.4.1.252]
  BJD13_03595: UDP-glucuronate--glycolipid 2-beta-glucuronosyltransferase [K13659; EC 2.4.1.264]
  BJD13_03570: polysaccharide biosynthesis protein GumF [K13663; EC 2.3.1.-]
  BJD13_03560: undecaprenyl-phosphate glucose phosphotransferase [K13656; EC 2.7.8.31]
  BJD13_03605: glycosyltransferase [K13660; EC 2.4.1.-]
  BJD13_03585: GDP-mannose--glycolipid 4-beta-D-mannosyltransferase [K13658; EC 2.4.1.251]
  BJD13_03575: polysaccharide biosynthesis protein GumF [K13664; EC 2.3.1.-]
  BJD13_03600: polysaccharide biosynthesis protein GumL [K13665]
